# Protein processing in endoplasmic reticulum - Saccharothrix syringae
KEGG pathway ssyi04141
Organism: Saccharothrix syringae (Prokaryotes > Bacteria > Actinomycetota > Saccharothrix)
Genes are placed on KEGG's reference pathway by orthology. The organism may not use every step.
Class: Genetic Information Processing > Folding, sorting and degradation

Genes:
  htpG (EKG83_33105): molecular chaperone HtpG [K04079]
  EKG83_37440: HSP90 family protein [K04079]
  EKG83_18860: Hsp20/alpha crystallin family protein [K13993]
  EKG83_23795: Hsp20/alpha crystallin family protein [K13993]
  EKG83_32935: Hsp20/alpha crystallin family protein [K13993]
